Organism: Aegilops tauschii
Source: MapMan bin assignment (PLAZA 5.0)

Genes assigned to this bin (1):
- AET1Gv20934200

MapMan bin: Protein biosynthesis > organelle machinery > mitochondrial ribosome > large ribosomal subunit proteome > component mtRPL21
Identifier: 17.7.1.1.20
Parent bin: Protein biosynthesis > organelle machinery > mitochondrial ribosome > large ribosomal subunit proteome
